Fatty acid beta-oxidation in Prosthecobacter dejongeii

Class: Lipid metabolism. Proteins placed by automatic annotation (unreviewed entries).

Member: 3-hydroxyacyl-CoA dehydrogenase (EC 1.1.1.35). Genes: HNQ64_001430 (A0A7W8DP89)
  a (3S)-3-hydroxyacyl-CoA + NAD(+) = a 3-oxoacyl-CoA + NADH + H(+) [RHEA:22432]
Other members. Genes: HNQ64_004218 (A0A7W7YPF4)
